# Vesicle trafficking > multi-pathway trafficking regulation > clathrin coated vesicle (CCV) machinery > TPLATE cargo co-adaptor complex > component EH

Organism: Manihot esculenta
Source: MapMan bin assignment (MapMan store resource 540)

Genes assigned to this bin (4):
LOC110606995, manes.02g114700, LOC110609390, LOC110615553

Identifier: 22.5.1.7.7
Parent bin: Vesicle trafficking > multi-pathway trafficking regulation > clathrin coated vesicle (CCV) machinery > TPLATE cargo co-adaptor complex
